Ligand-dependent caspase activation

Organism: Sus scrofa
Source: Reactome R-SSC-140534; GO: positive regulation of endopeptidase activity (GO:0010950)

Inferred computationally, by protein orthology, from the curated human pathway; names of forms and residue numbers follow that pathway's proteins.

References, PMID: 12620239, 12620240, 19851329, 20308068, 14644197

Part of: Caspase activation via extrinsic apoptotic signalling pathway
Contains the pathways:
- Dimerization of procaspase-8
- Regulation by c-FLIP

Steps:

Step 1. Caspase-8 processing within TLR4 complex
Reaction: activated TLR4:TRIF:RIP1:FADD:pro-caspase-8 [endosome membrane] → activated TLR4:TRIF:RIP1:FADD [endosome membrane] + active caspase-8 [cytosol]
Catalyst: activated TLR4:TRIF:RIP1:FADD:pro-caspase-8 [endosome membrane], cysteine-type endopeptidase activity (active unit: CASP8(1-479)) (EC 3.4.22.-)
Where:
  activated TLR4:TRIF:RIP1:FADD:pro-caspase-8 = complex of 2 RIPK1, 2 CASP8(1-479), TICAM1:TRAM:TLR4:LY96:LPS:CD14, 2 FADD
  TICAM1:TRAM:TLR4:LY96:LPS:CD14 = complex of TRAM:TLR4:LY96:LPS:CD14, 2 TICAM1
  TRAM:TLR4:LY96:LPS:CD14 = complex of TLR4:LY96:LPS:CD14, 2 phospho-TICAM2
  TLR4:LY96:LPS:CD14 = complex of 2 GPIN-CD14(20-345), 2 LPS, 2 TLR4:LY96
  GPIN-CD14(20-345): with N-asparaginyl-glycosylphosphatidylinositolethanolamine at 345
  LPS = lipopolysaccharide
  TLR4:LY96 = complex of TLR4, LY96
  phospho-TICAM2: with N-myristoylglycine at 2, O-phospho-L-serine at 16
  activated TLR4:TRIF:RIP1:FADD = complex of 2 RIPK1, TICAM1:TRAM:TLR4:LY96:LPS:CD14, 2 FADD
  active caspase-8 = complex of 2 Caspase-8 dimer
  Caspase-8 dimer = complex of CASP8(217-374), CASP8(385-479)
References, PMID: 21737330, 12181749, 12620240, 20308068, 19278658, 15814722
Follows, from another pathway: TLR4-induced ripoptosome assembly (in TRIF-mediated programmed cell death)
Leads on, in another pathway, to: CASP8 cleaves N4BP1 at D424, D490 (in Regulation of NF-kappa B signaling); Caspase mediated cleavage of vimentin at IDVD (259) (in Caspase-mediated cleavage of cytoskeletal proteins); Translocation of active caspase-8 to the mitochondrial membrane (in Apoptotic execution phase); Caspase-mediated cleavage of plectin-1 (in Caspase-mediated cleavage of cytoskeletal proteins)

Participating genes (sub-pathways included) (14): CASP8, CD14, FADD, FAS, FASLG, LOC100624226, LOC100737977, LY96, RIPK1, TICAM1, TICAM2, TLR4, TRADD, TRAF2